EMBL GEMs Treponema porcinum ATCC BAA 908: Vitamins and Cofactor Biosynthesis
Organism: Treponema porcinum ATCC BAA 908
5 reactions and 3 genes.
The model file names no subsystems; reactions are grouped by the subsystem or pathway that their identifiers have in BiGG, VMH, KEGG or MetaCyc, so a group may be only a fragment of its pathway.

reaction | equation | compartment | EC | gene rule | PMID
HMPK2: Hydroxymethylpyrimidine kinase (CTP) | 4-Amino-5-hydroxymethyl-2-methylpyrimidine + CTP → 4-Amino-2-methyl-5-phosphomethylpyrimidine + CDP + H+ | cytosol | - | thiD [WP_078932500_1] | -
HMPK3: Hydroxymethylpyrimidine kinase (UTP) | 4-Amino-5-hydroxymethyl-2-methylpyrimidine + UTP → 4-Amino-2-methyl-5-phosphomethylpyrimidine + H+ + UDP | cytosol | - | thiD [WP_078932500_1] | -
HMPK4: Hydroxymethylpyrimidine kinase (GTP) | 4-Amino-5-hydroxymethyl-2-methylpyrimidine + GTP → 4-Amino-2-methyl-5-phosphomethylpyrimidine + GDP + H+ | cytosol | - | thiD [WP_078932500_1] | -
MECDPDH4: 2C-methyl-D-erythritol 2,4 cyclodiphosphate dehydratase | 2-C-methyl-D-erythritol 2,4-cyclodiphosphate + H+ + Ferredoxin (reduced form 4:2) → 1-hydroxy-2-methyl-2-(E)-butenyl 4-diphosphate + H2O + Ferredoxin (oxidized form 4:2) | cytosol | - | ispG [WP_078933740_1] | -
PPNCL: Phosphopantothenate-cysteine ligase | D-4'-Phosphopantothenate + CTP + L-Cysteine → N-((R)-4-Phosphopantothenoyl)-L-cysteine + CDP + H+ + Phosphate | cytosol | 6.3.2.5 | B5D55_RS03125 [WP_078932542_1] | -